# Monobactam biosynthesis - Huiozyma naganishii
KEGG pathway kng00261
Organism: Huiozyma naganishii (Eukaryotes > Fungi > Ascomycetes > Saccharomycetes)
The steps and any description are KEGG's general ones. This genome's genes are matched to them by orthology.
Class: Metabolism > Biosynthesis of other secondary metabolites

[Reactions]
* L-Aspartate => 4-Phospho-L-aspartate. ATP + L-Aspartate <=> ADP + 4-Phospho-L-aspartate (R00480, EC 2.7.2.4). Catalysed by aspartate kinase: KNAG0L01370 (KNAG_0L01370).
* Sulfate => Adenylyl sulfate. ATP + Sulfate <=> Diphosphate + Adenylyl sulfate (R00529, EC 2.7.7.4). Catalysed by sulfate adenylyltransferase: KNAG0G00870 (KNAG_0G00870).

[Other genes on the map]
* KNAG0A05070 (KNAG_0A05070): hypothetical protein [K00133; EC 1.2.1.11]
